A KEGG organism pathway
Organism: Arcobacter cloacae (Prokaryotes > Bacteria > Campylobacterota > Arcobacter)
The steps and any description are KEGG's general ones. This genome's genes are matched to them by orthology.

Reactions
* 5-Carboxy-2-pentenoyl-CoA => (3S)-3-Hydroxyadipyl-CoA. 5-Carboxy-2-pentenoyl-CoA + H2O <=> (3S)-3-Hydroxyadipyl-CoA (R06942, EC 4.2.1.17). Catalysed by 3-hydroxyacyl-CoA dehydrogenase / enoyl-CoA hydratase / 3-hydroxybutyryl-CoA epimerase: fadJ (ACLO_1634).
* (3S)-3-Hydroxyadipyl-CoA => 3-Oxoadipyl-CoA. (3S)-3-Hydroxyadipyl-CoA + NAD+ <=> 3-Oxoadipyl-CoA + NADH + H+ (R06941, EC 1.1.1.35). Catalysed by 3-hydroxyacyl-CoA dehydrogenase / enoyl-CoA hydratase / 3-hydroxybutyryl-CoA epimerase: fadJ.

This pathway is Caprolactam degradation - Arcobacter cloacae.
KEGG pathway aclo00930
Class: Metabolism > Xenobiotics biodegradation and metabolism
